Pyridoxine 5'-phosphate biosynthesis in Endomicrobium proavitum

Class: Cofactor biosynthesis. Proteins placed by automatic annotation (unreviewed entries).

Sub-pathway: pyridoxine 5'-phosphate from D-erythrose 4-phosphate
Step 5 of 5: pyridoxine 5'-phosphate synthase (EC 2.6.99.2). Genes: pdxJ (Epro_0863, A0A0G3WK34)
  3-amino-2-oxopropyl phosphate + 1-deoxy-D-xylulose 5-phosphate = pyridoxine 5'-phosphate + phosphate + 2 H2O + H(+) [RHEA:15265]
